# DNA damage response > nucleotide excision repair (NER) > transcription-coupled nucleotide excision repair (TC-NER)

Organism: Manihot esculenta
Source: MapMan bin assignment (MapMan store resource 540)

DNA damage response > nucleotide excision repair (NER) > transcription-coupled nucleotide excision repair (TC-NER) > DNA repair protein (CSA) (1):
LOC110615995

DNA damage response > nucleotide excision repair (NER) > transcription-coupled nucleotide excision repair (TC-NER) > DNA repair protein (CSB/ERCC6) (1):
LOC110629554

DNA damage response > nucleotide excision repair (NER) > transcription-coupled nucleotide excision repair (TC-NER) > deubiquitinase (UBP12-13) (4):
LOC110613461, LOC110618716, LOC110620737, LOC110624477

DNA damage response > nucleotide excision repair (NER) > transcription-coupled nucleotide excision repair (TC-NER) > DNA repair factor (UVSSA) (2):
manes.s084900, LOC110630297

Identifier: 14.6.2
Parent bin: DNA damage response > nucleotide excision repair (NER)
Child terms with annotated genes: DNA damage response > nucleotide excision repair (NER) > transcription-coupled nucleotide excision repair (TC-NER) > DNA repair protein (CSA) (1); DNA damage response > nucleotide excision repair (NER) > transcription-coupled nucleotide excision repair (TC-NER) > DNA repair protein (CSB/ERCC6) (1); DNA damage response > nucleotide excision repair (NER) > transcription-coupled nucleotide excision repair (TC-NER) > deubiquitinase (UBP12-13) (4); DNA damage response > nucleotide excision repair (NER) > transcription-coupled nucleotide excision repair (TC-NER) > DNA repair factor (UVSSA) (2)
